Clusters of the STRING functional association network
Organism: Ophiocordyceps sp. camponotileonardi
Each line gives the genes, then the name.

CP532_4522 (Fe-S_biosyn domain-containing protein); CP532_4956 (Zn(2)-C6 fungal-type domain-containing protein); CP532_0127 (Uncharacterized protein); CP532_5111 (Uncharacterized protein); CP532_6420 (Aminotran_5 domain-containing protein); CP532_3596 (Fe-S_biosyn domain-containing protein); CP532_4294 (Aminotran_5 domain-containing protein); CP532_5582 (Uncharacterized protein); CP532_1662 (Nfu_N domain-containing protein); CP532_0594 (Uncharacterized protein); CP532_4073 (NifU_N domain-containing protein) -> Mitochondrial iron-sulfur cluster biogenesis, and Fe-S cluster assembly domain superfamily
CP532_4956 (Zn(2)-C6 fungal-type domain-containing protein); CP532_0127 (Uncharacterized protein); CP532_4294 (Aminotran_5 domain-containing protein); CP532_5582 (Uncharacterized protein); CP532_4073 (NifU_N domain-containing protein) -> Chlorophyll binding, and Ferrous iron binding
hxB (Molybdenum cofactor sulfurase); CP532_1096 (Aminotran_5 domain-containing protein); CP532_4193 (Elp3 domain-containing protein); CP532_6354 (Molybdopterin molybdenumtransferase); CP532_0541 (ThiF domain-containing protein); cnxH (Molybdopterin synthase catalytic subunit) -> Molybdenum cofactor biosynthesis
CP532_6892 (PNPLA domain-containing protein); CP532_2420 (Uncharacterized protein); CP532_0982 (Uncharacterized protein); CP532_7039 (Uncharacterized protein); CP532_0952 (CDP-diacylglycerol--serine O-phosphatidyltransferase); CP532_3185 (Phospholipase); CP532_4350 (Uncharacterized protein); PAC1 (Nuclear distribution protein PAC1); CP532_4740 (Uncharacterized protein); CP532_5172 (1-acyl-sn-glycerol-3-phosphate acyltransferase); CP532_1827 (Uncharacterized protein); CP532_0277 (O-acyltransferase); CP532_1585 (Uncharacterized protein); CP532_4963 (PlsC domain-containing protein); CP532_2347 (O-acyltransferase); CP532_2323 (acidPPc domain-containing protein); CP532_6864 (Uncharacterized protein); CP532_1265 (Uncharacterized protein); CP532_0940 (Uncharacterized protein); CP532_3191 (GP-PDE domain-containing protein); CP532_5785 (Lysophospholipase); CP532_0849 (ACPS domain-containing protein); CP532_4872 (PlsC domain-containing protein); CP532_4407 (Abhydro_lipase domain-containing protein); CP532_1529 (Phosphatidate cytidylyltransferase); CP532_5156 (PNPLA domain-containing protein); CP532_2903 (CDP-diacylglycerol--glycerol-3-phosphate 3-phosphatidyltransferase); CP532_1862 (acidPPc domain-containing protein); CP532_3519 (JmjC domain-containing protein); CP532_1315 (Uncharacterized protein); CP532_6737 (Phosphatidylethanolamine N-methyltransferase); CP532_6994 (Lysophospholipase); CP532_5581 (Putative phospholipase); CP532_2972 (Uncharacterized protein); CP532_1307 (Uncharacterized protein); CP532_5517 (Uncharacterized protein); CP532_7004 (Phospholipase); CP532_2213 (Uncharacterized protein); CP532_1640 (Tafazzin family protein); CP532_3845 (Uncharacterized protein); CP532_2000 (PNPLA domain-containing protein); PSD2 (Phosphatidylserine decarboxylase 2 alpha chain); CP532_5396 (LNS2 domain-containing protein); CP532_1337 (Lipase_3 domain-containing protein); CP532_5613 (GPI inositol-deacylase); CP532_1614 (Uncharacterized protein); CP532_6240 (O-acyltransferase); CP532_3427 (Uncharacterized protein); CP532_5323 (Uncharacterized protein); CP532_5509 (Lysophospholipase); CP532_2956 (Patatin-like phospholipase domain-containing protein); CP532_1720 (Uncharacterized protein); CP532_4045 (Glycerol-3-phosphate dehydrogenase [NAD(+)]); PSD1 (Phosphatidylserine decarboxylase proenzyme 1, mitochondrial); CP532_5882 (Putative phospholipase); CP532_5521 (PlsC domain-containing protein) -> Glycerophospholipid metabolism, and Triglyceride metabolic process
CP532_6892 (PNPLA domain-containing protein); CP532_2420 (Uncharacterized protein); CP532_7039 (Uncharacterized protein); CP532_0952 (CDP-diacylglycerol--serine O-phosphatidyltransferase); CP532_3185 (Phospholipase); CP532_4350 (Uncharacterized protein); CP532_4740 (Uncharacterized protein); CP532_5172 (1-acyl-sn-glycerol-3-phosphate acyltransferase); CP532_1827 (Uncharacterized protein); CP532_0277 (O-acyltransferase); CP532_4963 (PlsC domain-containing protein); CP532_2347 (O-acyltransferase); CP532_2323 (acidPPc domain-containing protein); CP532_1265 (Uncharacterized protein); CP532_0940 (Uncharacterized protein); CP532_3191 (GP-PDE domain-containing protein); CP532_4872 (PlsC domain-containing protein); CP532_4407 (Abhydro_lipase domain-containing protein); CP532_1529 (Phosphatidate cytidylyltransferase); CP532_5156 (PNPLA domain-containing protein); CP532_2903 (CDP-diacylglycerol--glycerol-3-phosphate 3-phosphatidyltransferase); CP532_1862 (acidPPc domain-containing protein); CP532_1315 (Uncharacterized protein); CP532_6737 (Phosphatidylethanolamine N-methyltransferase); CP532_2972 (Uncharacterized protein); CP532_1307 (Uncharacterized protein); CP532_5517 (Uncharacterized protein); CP532_7004 (Phospholipase); CP532_2213 (Uncharacterized protein); CP532_1640 (Tafazzin family protein); CP532_3845 (Uncharacterized protein); CP532_2000 (PNPLA domain-containing protein); PSD2 (Phosphatidylserine decarboxylase 2 alpha chain); CP532_5396 (LNS2 domain-containing protein); CP532_1337 (Lipase_3 domain-containing protein); CP532_5613 (GPI inositol-deacylase); CP532_1614 (Uncharacterized protein); CP532_6240 (O-acyltransferase); CP532_3427 (Uncharacterized protein); CP532_5323 (Uncharacterized protein); CP532_2956 (Patatin-like phospholipase domain-containing protein); CP532_1720 (Uncharacterized protein); CP532_4045 (Glycerol-3-phosphate dehydrogenase [NAD(+)]); PSD1 (Phosphatidylserine decarboxylase proenzyme 1, mitochondrial); CP532_5521 (PlsC domain-containing protein) -> Glycerophospholipid metabolism, and Sterol O-acyltransferase activity
CP532_2420 (Uncharacterized protein); CP532_7039 (Uncharacterized protein); CP532_0952 (CDP-diacylglycerol--serine O-phosphatidyltransferase); CP532_3185 (Phospholipase); CP532_4350 (Uncharacterized protein); CP532_4740 (Uncharacterized protein); CP532_5172 (1-acyl-sn-glycerol-3-phosphate acyltransferase); CP532_1827 (Uncharacterized protein); CP532_4963 (PlsC domain-containing protein); CP532_2323 (acidPPc domain-containing protein); CP532_1265 (Uncharacterized protein); CP532_3191 (GP-PDE domain-containing protein); CP532_4872 (PlsC domain-containing protein); CP532_1529 (Phosphatidate cytidylyltransferase); CP532_2903 (CDP-diacylglycerol--glycerol-3-phosphate 3-phosphatidyltransferase); CP532_1862 (acidPPc domain-containing protein); CP532_1315 (Uncharacterized protein); CP532_6737 (Phosphatidylethanolamine N-methyltransferase); CP532_1307 (Uncharacterized protein); CP532_5517 (Uncharacterized protein); CP532_7004 (Phospholipase); CP532_2213 (Uncharacterized protein); CP532_1640 (Tafazzin family protein); CP532_3845 (Uncharacterized protein); PSD2 (Phosphatidylserine decarboxylase 2 alpha chain); CP532_5396 (LNS2 domain-containing protein); CP532_1614 (Uncharacterized protein); CP532_5323 (Uncharacterized protein); CP532_1720 (Uncharacterized protein); CP532_4045 (Glycerol-3-phosphate dehydrogenase [NAD(+)]); PSD1 (Phosphatidylserine decarboxylase proenzyme 1, mitochondrial); CP532_5521 (PlsC domain-containing protein) -> Glycerophospholipid metabolism
CP532_7039 (Uncharacterized protein); CP532_3185 (Phospholipase); CP532_5172 (1-acyl-sn-glycerol-3-phosphate acyltransferase); CP532_4963 (PlsC domain-containing protein); CP532_2323 (acidPPc domain-containing protein); CP532_3191 (GP-PDE domain-containing protein); CP532_4872 (PlsC domain-containing protein); CP532_1862 (acidPPc domain-containing protein); CP532_1315 (Uncharacterized protein); CP532_5517 (Uncharacterized protein); CP532_1640 (Tafazzin family protein); CP532_3845 (Uncharacterized protein); CP532_5396 (LNS2 domain-containing protein); CP532_1614 (Uncharacterized protein); CP532_5323 (Uncharacterized protein); CP532_1720 (Uncharacterized protein); CP532_4045 (Glycerol-3-phosphate dehydrogenase [NAD(+)]); CP532_5521 (PlsC domain-containing protein) -> Mixed, incl. Phosphate acyltransferases, and Phosphatidate (PA) phosphatase-related
CP532_7039 (Uncharacterized protein); CP532_3185 (Phospholipase); CP532_5172 (1-acyl-sn-glycerol-3-phosphate acyltransferase); CP532_4963 (PlsC domain-containing protein); CP532_2323 (acidPPc domain-containing protein); CP532_4872 (PlsC domain-containing protein); CP532_1862 (acidPPc domain-containing protein); CP532_1315 (Uncharacterized protein); CP532_5517 (Uncharacterized protein); CP532_5396 (LNS2 domain-containing protein); CP532_5323 (Uncharacterized protein); CP532_1720 (Uncharacterized protein); CP532_4045 (Glycerol-3-phosphate dehydrogenase [NAD(+)]) -> Mixed, incl. Phosphate acyltransferases, and Phosphatidate (PA) phosphatase-related
CP532_5172 (1-acyl-sn-glycerol-3-phosphate acyltransferase); CP532_4872 (PlsC domain-containing protein); CP532_1315 (Uncharacterized protein); CP532_5517 (Uncharacterized protein); CP532_5323 (Uncharacterized protein) -> Phosphate acyltransferases
CP532_1506 (Protein kinase domain-containing protein); CP532_3928 (Uncharacterized protein); CP532_2749 (INCENP_ARK-bind domain-containing protein); CP532_6977 (Uncharacterized protein); CP532_3945 (Cupin type-1 domain-containing protein) -> Chromosome passenger complex, and Baculoviral inhibition of apoptosis protein repeat
CP532_3191 (GP-PDE domain-containing protein); CP532_1640 (Tafazzin family protein); CP532_3845 (Uncharacterized protein); CP532_1614 (Uncharacterized protein); CP532_5521 (PlsC domain-containing protein) -> Phospholipid/glycerol acyltransferase, and Cell-substrate adhesion
CP532_2420 (Uncharacterized protein); CP532_0952 (CDP-diacylglycerol--serine O-phosphatidyltransferase); CP532_4350 (Uncharacterized protein); CP532_4740 (Uncharacterized protein); CP532_1827 (Uncharacterized protein); CP532_1265 (Uncharacterized protein); CP532_1529 (Phosphatidate cytidylyltransferase); CP532_2903 (CDP-diacylglycerol--glycerol-3-phosphate 3-phosphatidyltransferase); CP532_6737 (Phosphatidylethanolamine N-methyltransferase); CP532_1307 (Uncharacterized protein); CP532_7004 (Phospholipase); CP532_2213 (Uncharacterized protein); PSD2 (Phosphatidylserine decarboxylase 2 alpha chain); PSD1 (Phosphatidylserine decarboxylase proenzyme 1, mitochondrial) -> CDP-alcohol phosphatidyltransferase activity, and Phosphatidylserine decarboxylase
CP532_2420 (Uncharacterized protein); CP532_4350 (Uncharacterized protein); CP532_6737 (Phosphatidylethanolamine N-methyltransferase); PSD2 (Phosphatidylserine decarboxylase 2 alpha chain); PSD1 (Phosphatidylserine decarboxylase proenzyme 1, mitochondrial) -> Phosphatidylcholine biosynthetic process
CP532_0952 (CDP-diacylglycerol--serine O-phosphatidyltransferase); CP532_1265 (Uncharacterized protein); CP532_1529 (Phosphatidate cytidylyltransferase); CP532_2903 (CDP-diacylglycerol--glycerol-3-phosphate 3-phosphatidyltransferase); CP532_1307 (Uncharacterized protein) -> CDP-alcohol phosphatidyltransferase, and Synthesis of PG
CP532_6892 (PNPLA domain-containing protein); CP532_0277 (O-acyltransferase); CP532_2347 (O-acyltransferase); CP532_0940 (Uncharacterized protein); CP532_4407 (Abhydro_lipase domain-containing protein); CP532_5156 (PNPLA domain-containing protein); CP532_2972 (Uncharacterized protein); CP532_2000 (PNPLA domain-containing protein); CP532_1337 (Lipase_3 domain-containing protein); CP532_5613 (GPI inositol-deacylase); CP532_6240 (O-acyltransferase); CP532_3427 (Uncharacterized protein); CP532_2956 (Patatin-like phospholipase domain-containing protein) -> Triglyceride metabolic process, and Sterol O-acyltransferase activity
CP532_6892 (PNPLA domain-containing protein); CP532_0277 (O-acyltransferase); CP532_0940 (Uncharacterized protein); CP532_5156 (PNPLA domain-containing protein); CP532_2972 (Uncharacterized protein); CP532_2000 (PNPLA domain-containing protein); CP532_1337 (Lipase_3 domain-containing protein); CP532_5613 (GPI inositol-deacylase) -> Triglyceride metabolic process, and Sterol O-acyltransferase activity
CP532_0982 (Uncharacterized protein); PAC1 (Nuclear distribution protein PAC1); CP532_1585 (Uncharacterized protein); CP532_6864 (Uncharacterized protein); CP532_5785 (Lysophospholipase); CP532_0849 (ACPS domain-containing protein); CP532_3519 (JmjC domain-containing protein); CP532_6994 (Lysophospholipase); CP532_5581 (Putative phospholipase); CP532_5509 (Lysophospholipase); CP532_5882 (Putative phospholipase) -> Phospholipase A2 activity, and 1-alkyl-2-acetylglycerophosphocholine esterase activity
CP532_0982 (Uncharacterized protein); PAC1 (Nuclear distribution protein PAC1); CP532_6864 (Uncharacterized protein); CP532_6994 (Lysophospholipase); CP532_5581 (Putative phospholipase); CP532_5882 (Putative phospholipase) -> 1-alkyl-2-acetylglycerophosphocholine esterase activity, and LIS1, N-terminal
CP532_4548 (Kinesin motor domain-containing protein); CP532_3362 (Kinesin motor domain-containing protein); CP532_2565 (Protein kinase domain-containing protein); CP532_6529 (Kinesin-like protein); CP532_1346 (Uncharacterized protein); CP532_3242 (Kinesin motor domain-containing protein) -> Kinesin-like protein, and Microtubule bundle formation
CP532_0415 (Uncharacterized protein); CP532_2676 (Uncharacterized protein); AIM41 (Altered inheritance of mitochondria protein 41); CP532_4989 (Uncharacterized protein); CP532_4991 (Methyltransf_2 domain-containing protein); CP532_6441 (Uncharacterized protein); CP532_2079 (Choline_kin_N domain-containing protein); CP532_3895 (Uncharacterized protein); CP532_6451 (Uncharacterized protein); CP532_1948 (Uncharacterized protein); CP532_1081 (Lipocln_cytosolic_FA-bd_dom domain-containing protein); CP532_3357 (Uncharacterized protein); CP532_4865 (Uncharacterized protein); CP532_4532 (PLD phosphodiesterase domain-containing protein); CP532_3896 (Uncharacterized protein); CP532_1834 (Uncharacterized protein); CP532_2012 (Uncharacterized protein); CP532_2433 (CTP_transf_like domain-containing protein); CP532_3049 (Uncharacterized protein); CP532_1718 (CTP_transf_like domain-containing protein); CP532_6818 (Uncharacterized protein) -> Mixed, incl. CDP-choline pathway, and Mannosyl-inositol phosphorylceramide metabolic process
CP532_2676 (Uncharacterized protein); AIM41 (Altered inheritance of mitochondria protein 41); CP532_4989 (Uncharacterized protein); CP532_4991 (Methyltransf_2 domain-containing protein); CP532_6441 (Uncharacterized protein); CP532_2079 (Choline_kin_N domain-containing protein); CP532_3895 (Uncharacterized protein); CP532_3357 (Uncharacterized protein); CP532_4865 (Uncharacterized protein); CP532_4532 (PLD phosphodiesterase domain-containing protein); CP532_3896 (Uncharacterized protein); CP532_2433 (CTP_transf_like domain-containing protein); CP532_3049 (Uncharacterized protein); CP532_1718 (CTP_transf_like domain-containing protein); CP532_6818 (Uncharacterized protein) -> Mixed, incl. CDP-choline pathway, and Methyltransferase domain
AIM41 (Altered inheritance of mitochondria protein 41); CP532_4989 (Uncharacterized protein); CP532_4991 (Methyltransf_2 domain-containing protein); CP532_2079 (Choline_kin_N domain-containing protein); CP532_4865 (Uncharacterized protein); CP532_4532 (PLD phosphodiesterase domain-containing protein); CP532_2433 (CTP_transf_like domain-containing protein); CP532_3049 (Uncharacterized protein); CP532_1718 (CTP_transf_like domain-containing protein); CP532_6818 (Uncharacterized protein) -> Mixed, incl. CDP-choline pathway, and Methyltransferase domain
CP532_2079 (Choline_kin_N domain-containing protein); CP532_4865 (Uncharacterized protein); CP532_4532 (PLD phosphodiesterase domain-containing protein); CP532_2433 (CTP_transf_like domain-containing protein); CP532_1718 (CTP_transf_like domain-containing protein) -> CDP-choline pathway, and CTP:phosphocholine cytidylyltransferase domain
CP532_6546 (SH3 domain-containing protein); CP532_6338 (Uncharacterized protein); CP532_4408 (Uncharacterized protein); CP532_1571 (Chitin_synth_1N domain-containing protein); CP532_4691 (Uncharacterized protein); CP532_3749 (Uncharacterized protein); CP532_1282 (Uncharacterized protein); CP532_0745 (Uncharacterized protein); CP532_7000 (Myosin motor domain-containing protein); CP532_0187 (Uncharacterized protein); CP532_5621 (Uncharacterized protein); CP532_6378 (Chitin synthase); CP532_6231 (Uncharacterized protein); CP532_3382 (Uncharacterized protein); CP532_7016 (Cytochrome b5 heme-binding domain-containing protein); CP532_6589 (Chitin synthase); CP532_5804 (C2 domain-containing protein) -> Mixed, incl. Hyaluronan biosynthesis and export, and Amoebiasis
CP532_6546 (SH3 domain-containing protein); CP532_6338 (Uncharacterized protein); CP532_1571 (Chitin_synth_1N domain-containing protein); CP532_7000 (Myosin motor domain-containing protein); CP532_5621 (Uncharacterized protein); CP532_6378 (Chitin synthase); CP532_3382 (Uncharacterized protein); CP532_7016 (Cytochrome b5 heme-binding domain-containing protein); CP532_6589 (Chitin synthase); CP532_5804 (C2 domain-containing protein) -> Chitin synthase, and Amoebiasis
CP532_6338 (Uncharacterized protein); CP532_7000 (Myosin motor domain-containing protein); CP532_6378 (Chitin synthase); CP532_3382 (Uncharacterized protein); CP532_7016 (Cytochrome b5 heme-binding domain-containing protein) -> Glycosyltransferase like family 2, and Chitin synthase export chaperone
CP532_4013 (Uncharacterized protein); CP532_0758 (Uncharacterized protein); CP532_0132 (Uncharacterized protein); CP532_4796 (Uncharacterized protein); CP532_6539 (Uncharacterized protein); CP532_4804 (BUD22 domain-containing protein); CP532_6544 (Uncharacterized protein); CP532_0130 (Uncharacterized protein); CP532_0071 (Uncharacterized protein); CP532_4921 (Uncharacterized protein); CP532_3210 (Uncharacterized protein); CP532_1894 (Uncharacterized protein); CP532_2395 (Uncharacterized protein); CP532_1073 (Uncharacterized protein); CP532_5594 (Uncharacterized protein) -> Mostly uncharacterized, incl. SUR7/PalI family, and SUMO is transferred from E1 to E2 (UBE2I, UBC9)
CP532_4796 (Uncharacterized protein); CP532_6539 (Uncharacterized protein); CP532_4804 (BUD22 domain-containing protein); CP532_0071 (Uncharacterized protein); CP532_1073 (Uncharacterized protein); CP532_5594 (Uncharacterized protein) -> Mixed, incl. Serine-type carboxypeptidase activity, and Perinuclear region of cytoplasm
CP532_6544 (Uncharacterized protein); CP532_0130 (Uncharacterized protein); CP532_3210 (Uncharacterized protein); CP532_1894 (Uncharacterized protein); CP532_2395 (Uncharacterized protein) -> Mixed, incl. SUMO is transferred from E1 to E2 (UBE2I, UBC9), and Mitophagy - yeast
CP532_2686 (Uncharacterized protein); CP532_4988 (Uncharacterized protein); CP532_0034 (RING-type domain-containing protein); CP532_4947 (GYF domain-containing protein); CP532_5675 (RING-type domain-containing protein); CP532_3844 (Uncharacterized protein); CP532_6170 (ANK_REP_REGION domain-containing protein) -> Rescue of stalled ribosome, and GYF domain
CP532_4380 (RING-type domain-containing protein); CP532_3359 (Uncharacterized protein); CP532_0882 (JmjC domain-containing protein); CP532_0485 (Putative subtilisin-like protease); CP532_4790 (Uncharacterized protein); CP532_4951 (Peptidase_S8 domain-containing protein); CP532_2887 (Putative subtilisin-like protease); CP532_6427 (Putative subtilisin-like protease); CP532_0387 (Uncharacterized protein); CP532_3163 (Uncharacterized protein); CP532_4626 (4HBT domain-containing protein); CP532_4506 (Putative subtilisin-like protease); CP532_0481 (Uncharacterized protein); CP532_0456 (RING-type domain-containing protein); CP532_1278 (Uncharacterized protein); CP532_3477 (RING-type domain-containing protein); CP532_6494 (Uncharacterized protein); CP532_6299 (RING-type domain-containing protein); CP532_1016 (Uncharacterized protein); CP532_4710 (Uncharacterized protein); CP532_2704 (Putative subtilisin-like protease); CP532_2723 (Uncharacterized protein); CP532_0816 (Putative subtilisin-like protease); CP532_3102 (Uncharacterized protein); CP532_3461 (Uncharacterized protein); CP532_0016 (HECT domain-containing protein); CP532_2532 (Uncharacterized protein); CP532_0352 (Inhibitor I9 domain-containing protein); CP532_2720 (Uncharacterized protein); CP532_3001 (Uncharacterized protein); CP532_3463 (Putative subtilisin-like protease); CP532_6292 (Uncharacterized protein); CP532_3415 (Uncharacterized protein); CP532_6460 (Putative subtilisin-like protease); CP532_0350 (Peptidase_S8 domain-containing protein); CP532_3024 (Uncharacterized protein); CP532_6662 (Uncharacterized protein); CP532_6759 (Peptidase_M43 domain-containing protein); CP532_2294 (Uncharacterized protein); CP532_5595 (Uncharacterized protein); CP532_6603 (Peptidase_M43 domain-containing protein); CP532_0645 (MFS domain-containing protein) -> Mixed, incl. Peptidase S8, subtilisin, Ser-active site, and Metallopeptidase, catalytic domain superfamily
CP532_4380 (RING-type domain-containing protein); CP532_3359 (Uncharacterized protein); CP532_0485 (Putative subtilisin-like protease); CP532_4790 (Uncharacterized protein); CP532_4951 (Peptidase_S8 domain-containing protein); CP532_2887 (Putative subtilisin-like protease); CP532_6427 (Putative subtilisin-like protease); CP532_0387 (Uncharacterized protein); CP532_3163 (Uncharacterized protein); CP532_4626 (4HBT domain-containing protein); CP532_0481 (Uncharacterized protein); CP532_0456 (RING-type domain-containing protein); CP532_1278 (Uncharacterized protein); CP532_3477 (RING-type domain-containing protein); CP532_6299 (RING-type domain-containing protein); CP532_4710 (Uncharacterized protein); CP532_2704 (Putative subtilisin-like protease); CP532_2723 (Uncharacterized protein); CP532_0816 (Putative subtilisin-like protease); CP532_2532 (Uncharacterized protein); CP532_0352 (Inhibitor I9 domain-containing protein); CP532_2720 (Uncharacterized protein); CP532_3001 (Uncharacterized protein); CP532_3463 (Putative subtilisin-like protease); CP532_3415 (Uncharacterized protein); CP532_6460 (Putative subtilisin-like protease); CP532_0350 (Peptidase_S8 domain-containing protein); CP532_6662 (Uncharacterized protein); CP532_6759 (Peptidase_M43 domain-containing protein); CP532_2294 (Uncharacterized protein); CP532_5595 (Uncharacterized protein); CP532_6603 (Peptidase_M43 domain-containing protein); CP532_0645 (MFS domain-containing protein) -> Mixed, incl. Peptidase S8, subtilisin, Ser-active site, and Metallopeptidase, catalytic domain superfamily
CP532_4380 (RING-type domain-containing protein); CP532_0485 (Putative subtilisin-like protease); CP532_4790 (Uncharacterized protein); CP532_4951 (Peptidase_S8 domain-containing protein); CP532_2887 (Putative subtilisin-like protease); CP532_6427 (Putative subtilisin-like protease); CP532_3163 (Uncharacterized protein); CP532_0481 (Uncharacterized protein); CP532_0456 (RING-type domain-containing protein); CP532_1278 (Uncharacterized protein); CP532_3477 (RING-type domain-containing protein); CP532_6299 (RING-type domain-containing protein); CP532_4710 (Uncharacterized protein); CP532_2704 (Putative subtilisin-like protease); CP532_2723 (Uncharacterized protein); CP532_0816 (Putative subtilisin-like protease); CP532_2532 (Uncharacterized protein); CP532_2720 (Uncharacterized protein); CP532_3001 (Uncharacterized protein); CP532_3463 (Putative subtilisin-like protease); CP532_3415 (Uncharacterized protein); CP532_6460 (Putative subtilisin-like protease); CP532_0350 (Peptidase_S8 domain-containing protein); CP532_6662 (Uncharacterized protein); CP532_6759 (Peptidase_M43 domain-containing protein); CP532_5595 (Uncharacterized protein); CP532_6603 (Peptidase_M43 domain-containing protein) -> Peptidase S8, subtilisin, Ser-active site, and Metallopeptidase, catalytic domain superfamily
CP532_4380 (RING-type domain-containing protein); CP532_0485 (Putative subtilisin-like protease); CP532_4790 (Uncharacterized protein); CP532_4951 (Peptidase_S8 domain-containing protein); CP532_2887 (Putative subtilisin-like protease); CP532_6427 (Putative subtilisin-like protease); CP532_3163 (Uncharacterized protein); CP532_0481 (Uncharacterized protein); CP532_0456 (RING-type domain-containing protein); CP532_1278 (Uncharacterized protein); CP532_3477 (RING-type domain-containing protein); CP532_6299 (RING-type domain-containing protein); CP532_4710 (Uncharacterized protein); CP532_2704 (Putative subtilisin-like protease); CP532_0816 (Putative subtilisin-like protease); CP532_3001 (Uncharacterized protein); CP532_3463 (Putative subtilisin-like protease); CP532_0350 (Peptidase_S8 domain-containing protein); CP532_6662 (Uncharacterized protein); CP532_5595 (Uncharacterized protein) -> Peptidase S8, subtilisin, Ser-active site, and Dicarboxylic acid transport
